guanosine ribonucleotides de novo biosynthesis

Organism: Mimulus guttatus
Source: MguttatusCyc enzyme list, placed on PMN pathways by enzyme name (computationally predicted pathway/genome database)

Identifier: PWY-7221
Pathway class: Purine Riboucleotide De Novo Biosynthesis
Part of: superpathway of purine nucleotides de novo biosynthesis I; superpathway of guanosine nucleotides de novo biosynthesis I
Linked pathways: IMP -> Inosine-5'-phosphate Biosynthesis; GDP -> guanosine deoxyribonucleotides de novo biosynthesis I; GTP -> guanosine deoxyribonucleotides de novo biosynthesis II
Evidence in the reference record: experimental

Summary (from the reference record of this pathway):
The first purine nucleotide that is synthesized de novo is IMP. IMP is converted to XMP by the enzyme inosine 5'-monophosphate dehydrogenase, and the latter is converted to the first guanosine nucleotide, GMP, by the action of GMP synthetase, an enzyme that can use either glutamine or ammonia as substrate. GMP is phosphorylated to GDP and subsequently to GTP by the enzymes guanylate kinase and nucleoside diphosphate kinase, respectively. In bacterial systems genetic studies indicate that the majority of de novo purine biosynthetic genes are unlinked but may act as a single unit of regulation controlled by the `purR' repressor protein [PMID 2404765].

Reactions in order:
1. IMP + H2O + NAD+ <=> XMP + NADH + H+ (EC 1.1.1.205; IMP-DEHYDROG-RXN)
   enzyme: inosine 5'-monophosphate dehydrogenase, encoded by Migut.M01507
2. XMP + H2O + L-glutamine + ATP => 2 H+ + L-glutamate + GMP + diphosphate + AMP (EC 6.3.5.2; GMP-SYN-GLUT-RXN)
   enzyme: xanthosine-5'-phosphate:L-glutamine amido-ligase (AMP-forming), encoded by Migut.A00734
3. ATP + GMP <=> ADP + GDP (EC 2.7.4.8; GUANYL-KIN-RXN)
   enzyme: guanylate kinase, encoded by Migut.K00077, Migut.N00142, Migut.J01772, Migut.G00256
4. ATP + GDP => ADP + GTP (EC 2.7.4.6; GDPKIN-RXN)
   no enzyme is linked to this step in the database

Genes (6): Migut.M01507, Migut.A00734, Migut.K00077, Migut.N00142, Migut.J01772, Migut.G00256
